Organism: Aspergillus vadensis CBS 113365. Proteins placed by automatic annotation (unreviewed entries).

Other members. Genes: BO88DRAFT_491384 (A0A319AXT7), BO88DRAFT_463707 (A0A319B6W7), BO88DRAFT_451315 (A0A319BHM5), BO88DRAFT_401885 (A0A319BLN0), BO88DRAFT_461516 (A0A319BVB9)

Pathway: cellulose degradation (glycan metabolism) in Aspergillus vadensis CBS 113365.
